Organism: Daucus carota
Source: MapMan bin assignment (PLAZA 5.0)

Genes assigned to this bin (9):
DCAR_024615 DCAR_002439 DCAR_005837 DCAR_030567 DCAR_016640 DCAR_027111 DCAR_005838 DCAR_022843 DCAR_022274

MapMan bin: Solute transport > carrier-mediated transport > CPA superfamily > CPA-1 family > proton:cation antiporter (NHX)
Identifier: 24.2.8.1.1
Parent bin: Solute transport > carrier-mediated transport > CPA superfamily > CPA-1 family
